Organism: Hyunsoonleella flava. Proteins placed by automatic annotation (unreviewed entries).

Sub-pathway: glycine from L-threonine
Step 2 of 2: glycine C-acetyltransferase (EC 2.3.1.29). Genes: kbl (EYD45_02420, A0A4Q9FHH2)
  glycine + acetyl-CoA = (2S)-2-amino-3-oxobutanoate + CoA [RHEA:20736]

Pathway: L-threonine degradation via oxydo-reductase pathway (amino-acid degradation) in Hyunsoonleella flava.
